# Co-factor and vitamine metabolism > folate & vitamine K

Organism: Eucalyptus grandis
Source: MapMan bin assignment (MapMan 3, Phytozome 201)

Co-factor and vitamine metabolism > folate & vitamine K > vitamine K (10):
EUGRSUZ_D00163, EUGRSUZ_D00174, EUGRSUZ_G02402, EUGRSUZ_H02570, LOC104414166, LOC104414191, LOC104440701, LOC104452887, LOC104453859, XM_030636648.1

Identifier: 18.5
Parent bin: Co-factor and vitamine metabolism
Child terms with annotated genes: Co-factor and vitamine metabolism > folate & vitamine K > vitamine K (10)
